# RNA degradation - Shewanella baltica OS195
KEGG pathway sbn03018
Organism: Shewanella baltica OS195 (Prokaryotes > Bacteria > other Gammaproteobacteria > Shewanella)
Derived from the reference map by orthology, which does not show that the pathway is active here.
Class: Genetic Information Processing > Folding, sorting and degradation

[Genes]
  Sbal195_1261: NUDIX hydrolase [K08311; EC 3.6.1.-]
  Sbal195_1750: ribonuclease, Rne/Rng family [K08300; EC 3.1.26.12]
  Sbal195_4069: DEAD/DEAH box helicase domain protein [K03732; EC 5.6.2.7]
  Sbal195_3279: Phosphopyruvate hydratase [K01689; EC 4.2.1.11]
  Sbal195_3412: Polyribonucleotide nucleotidyltransferase [K00962; EC 2.7.7.8]
  Sbal195_0905: DEAD/DEAH box helicase domain protein [K11927; EC 5.6.2.7]
  Sbal195_1330: DEAD/DEAH box helicase domain protein [K11927; EC 5.6.2.7]
  Sbal195_1363: DEAD/DEAH box helicase domain protein [K11927; EC 5.6.2.7]
  Sbal195_2052: DEAD/DEAH box helicase domain protein [K11927; EC 5.6.2.7]
  Sbal195_2938: DEAD/DEAH box helicase domain protein [K11927; EC 5.6.2.7]
  Sbal195_3241: DEAD/DEAH box helicase domain protein [K11927; EC 5.6.2.7]
  Sbal195_0737: ribonuclease R [K12573; EC 3.1.13.1]
  Sbal195_0577: DEAD/DEAH box helicase domain protein [K05592; EC 5.6.2.7]
  Sbal195_0395: ATP-dependent DNA helicase RecQ [K03654; EC 5.6.2.4]
  Sbal195_2377: ATP-dependent DNA helicase, RecQ family [K03654; EC 5.6.2.4]
  Sbal195_4071: transcription termination factor Rho [K03628]
  Sbal195_3537: chaperone protein DnaK [K04043]
  Sbal195_0672: chaperonin GroEL [K04077; EC 5.6.1.7]
  Sbal195_3893: RNA chaperone Hfq [K03666]
  Sbal195_1870: Polyphosphate kinase [K00937; EC 2.7.4.1]
  Sbal195_0882: poly(A) polymerase [K00970; EC 2.7.7.19]
